Proline degradation in Mucisphaera calidilacus Pan265

Genome GCF_007748075.1 (Planctomycetota); 1 of 2 orthologous groups present.

- AdhE, Succinate-semialdehyde dehydrogenase (COG1012; EC 1.2.1.16): Pan265_RS03155 (WP_236254627.1, 483 aa), Pan265_RS05880 (WP_145445486.1, 511 aa), Pan265_RS07770 (WP_145445901.1, 490 aa), Pan265_RS09320 (WP_145446197.1, 488 aa), Pan265_RS13505 (WP_145446977.1, 480 aa)
Not found in this genome: PutA (COG0506)
